Mannose degradation

Organism: Marchantia polymorpha
Source: Plant Reactome R-MPO-1119595; GO: mannose catabolic process (GO:0019309)

Inferred computationally, by protein orthology, from the curated rice pathway; names of forms and residue numbers follow that pathway's proteins.

Part of: Carbohydrate metabolism

Steps in order:

Step 1: Mannokinase
Equation: Man + ATP => Man6P + ADP
Takes place in: cytosol
Catalysed by: Mp6g14980, mannokinase activity (EC 2.7.1.7)
Where:
  Man = D-mannopyranose
  Man6P = D-mannopyranose 6-phosphate(2-)
Leads to: step 2
Leads on, in another pathway, to: Conversion of M6P to M1P (in GDP-mannose metabolism); Conversion of F6P to M6P (in GDP-mannose metabolism)

Step 2: mannose-6-phosphate->fructose-6-phosphate
Equation: Man6P => Fru(6)P
Takes place in: cytosol
Where:
  Fru(6)P = beta-D-fructofuranose 6-phosphate(2-)
Follows, from another pathway: Conversion of G6P to F6P (in Ascorbate biosynthesis)

Members (1): Mp6g14980